Teichoic acid biosynthesis - Actinomyces gaoshouyii
KEGG pathway actp00552
Organism: Actinomyces gaoshouyii (Prokaryotes > Bacteria > Actinomycetota > Actinomyces)
Derived from the reference map by orthology, which does not show that the pathway is active here.
Class: Metabolism > Glycan biosynthesis and metabolism

[Reactions]
* CDP-choline + (FucNAc4N)1 (GalNAc)2 (Glc)1 (Rib-ol)1 (P)1 (PP-Und)1 => (Cho)1 (FucNAc4N)1 (GalNAc)2 (Glc)1 (Rib-ol)1 (P)2 (PP-Und)1. CDP-choline + G13199 <=> CMP + G13200 (R12821, EC 2.7.8.-). Catalysed by lipopolysaccharide cholinephosphotransferase: B6G06_07620, B6G06_07635.
* di-trans,poly-cis-Undecaprenyl diphosphate => di-trans,poly-cis-Undecaprenyl phosphate. di-trans,poly-cis-Undecaprenyl diphosphate + H2O <=> di-trans,poly-cis-Undecaprenyl phosphate + Orthophosphate (R05627, EC 3.6.1.27). Catalysed by undecaprenyl-diphosphatase: B6G06_07455.
* UDP-N-acetyl-D-glucosamine + di-trans,poly-cis-Undecaprenyl phosphate => N-Acetyl-alpha-D-glucosaminyl-diphospho-ditrans,octacis-undecaprenol. UDP-N-acetyl-D-glucosamine + di-trans,poly-cis-Undecaprenyl phosphate <=> N-Acetyl-alpha-D-glucosaminyl-diphospho-ditrans,octacis-undecaprenol + UMP (R12859, EC 2.7.8.33). Catalysed by UDP-GlcNAc:undecaprenyl-phosphate/decaprenyl-phosphate GlcNAc-1-phosphate transferase: B6G06_02695, B6G06_06730.
* CDP-glycerol + 4-O-[(2R)-1-Glycerophospho]-N-acetyl-beta-D-mannosaminyl-(1->4)-N-acetyl-alpha-D-glucosaminyl-diphospho-ditrans,octacis-undecaprenol => PolyGroP-WTA. n CDP-glycerol + 4-O-[(2R)-1-Glycerophospho]-N-acetyl-beta-D-mannosaminyl-(1->4)-N-acetyl-alpha-D-glucosaminyl-diphospho-ditrans,octacis-undecaprenol <=> n CMP + PolyGroP-WTA (R12861, EC 2.7.8.12). Catalysed by CDP-glycerol glycerophosphotransferase: B6G06_02630, B6G06_02650.
